A KEGG organism pathway
Organism: Fuscovulum ytuae (Prokaryotes > Bacteria > Alphaproteobacteria > Fuscovulum)
Derived from the reference map by orthology, which does not show that the pathway is active here.

Reaction sequence 1:
1. D-Glucose 1-phosphate => dTDP-glucose. dTTP + D-Glucose 1-phosphate <=> Diphosphate + dTDP-glucose (R02328, EC 2.7.7.24). Catalysed by glucose-1-phosphate thymidylyltransferase: rfbA (QF092_13985).
2. dTDP-glucose => dTDP-4-oxo-6-deoxy-D-glucose. dTDP-glucose <=> dTDP-4-oxo-6-deoxy-D-glucose + H2O (R06513, EC 4.2.1.46). Catalysed by dTDP-glucose 4,6-dehydratase: rfbB (QF092_13995).
3. dTDP-4-oxo-6-deoxy-D-glucose <=> dTDP-4-dehydro-beta-L-rhamnose (R06514, EC 5.1.3.13). Catalysed by dTDP-4-dehydrorhamnose 3,5-epimerase: rfbC (QF092_14000), QF092_17350.
4. dTDP-4-dehydro-beta-L-rhamnose => dTDP-L-rhamnose. dTDP-L-rhamnose + NADP+ <=> dTDP-4-dehydro-beta-L-rhamnose + NADPH + H+ (R02777, EC 1.1.1.133). Catalysed by dTDP-4-dehydrorhamnose reductase: rfbD (QF092_13990).

Compounds on the reference map, across all species:
D-Glucose 1-phosphate; dTDP-4-dehydro-beta-L-rhamnose; dTDP-glucose; dTDP-6-deoxy-beta-L-talose; dTDP-L-rhamnose; dTDP-4-amino-4,6-dideoxy-D-glucose; dTDP-D-glucuronate; dTDP-3,4-dioxo-2,6-dideoxy-D-glucose; dTDP-D-fucose; dTDP-4-dimethylamino-4,6-dideoxy-5-C-methyl-D-allose; dTDP-4-oxo-5-C-methyl-L-rhamnose; dTDP-4-amino-4,6-dideoxy-5-C-methyl-D-allose; dTDP-4-oxo-6-deoxy-D-glucose; dTDP-3-oxo-6-deoxy-D-glucose; dTDP-3-oxo-4,6-dideoxy-D-glucose; dTDP-3-amino-3,4,6-trideoxy-D-glucose; dTDP-D-desosamine; dTDP-6-deoxy-D-allose; dTDP-3-methyl-4-oxo-2,6-dideoxy-L-allose; dTDP-L-mycarose; Maltol; dTDP-L-megosamine; dTDP-L-olivose; dTDP-L-oleandrose; dTDP-4-oxo-2,6-dideoxy-D-glucose; dTDP-3-amino-3,6-dideoxy-D-glucose; dTDP-4-oxo-6-deoxy-D-allose; dTDP-4-oxo-2,6-dideoxy-L-mannose; dTDP-4-oxo-2,6-dideoxy-D-allose; dTDP-D-mycaminose; dTDP-3-amino-2,3,6-trideoxy-4-keto-D-glucose; dTDP-5-dimethyl-L-lyxose; dTDP-3-oxo-2,6-dideoxy-D-glucose; dTDP-2,6-dideoxy-D-kanosamine; dTDP-D-angolosamine; dTDP-4-oxo-2,3,6-trideoxy-D-glucose; dTDP-4-amino-2,3,4,6-tetradeoxy-D-glucose; dTDP-D-forosamine; dTDP-3-methyl-4-oxo-2,6-dideoxy-D-glucose; dTDP-3-amino-3,6-dideoxy-alpha-D-galactopyranose; dTDP-3-dimethylamino-3,6-dideoxy-alpha-D-galactopyranose; dTDP-3-dehydro-6-deoxy-alpha-D-galactopyranose; dTDP-3-acetamido-3,6-dideoxy-alpha-D-galactopyranose; dTDP-alpha-D-fucofuranose; dTDP-3-O-methyl-4-oxo-2,6-dideoxy-L-mannose; dTDP-3-N,N-dimethylamino-2,3,6-trideoxy-4-keto-D-glucose; dTDP-3-N,N-dimethylamino-4-oxo-2,3,6-trideoxy-L-allose; dTDP-4-hydroxyamino-4,6-dideoxy-alpha-D-glucose; dTDP-4-deoxy-4-thio-alpha-D-digitoxose; dTDP-3-O-methyl-beta-L-rhamnose; dTDP-4-oxo-alpha-D-xylose; dTDP-4-oxo-2-deoxy-alpha-D-pentos-2-ene; dTDP-4-oxo-2-deoxy-beta-L-xylose; dTDP-4-amino-2,4-dideoxy-beta-L-xylose; dTDP-4-methylamino-2,4-dideoxy-beta-L-xylose; dTDP-4-ethylamino-3-O-methyl-2,4-dideoxy-L-threo-pentopyranose; dTDP-3-methyl-4-oxo-alpha-D-ribopyranose; dTDP-madurosamine

This pathway is Polyketide sugar unit biosynthesis - Fuscovulum ytuae.
KEGG pathway fyt00523
Class: Metabolism > Metabolism of terpenoids and polyketides

Modules complete in this genome:
* dTDP-L-Rha biosynthesis, Glc-1P => dTDP-L-Rha (M00793)

Related pathways:
* Novobiocin biosynthesis; Amino sugar and nucleotide sugar metabolism; Streptomycin biosynthesis
